A KEGG organism pathway
Organism: Enterococcus raffinosus (Prokaryotes > Bacteria > Bacilli > Enterococcus)
The steps and any description are KEGG's general ones. This genome's genes are matched to them by orthology.

Reaction sequence 1:
Step 1: L-Serine => O-Acetyl-L-serine. L-Serine + Acetyl-CoA <=> O-Acetyl-L-serine + CoA (R00586, EC 2.3.1.30). Catalysed by serine O-acetyltransferase: cysE (J9537_00700), J9537_12065.
Step 2: O-Acetyl-L-serine + Hydrogen sulfide => L-Cysteine. O-Acetyl-L-serine + Hydrogen sulfide <=> L-Cysteine + Acetate (R00897, EC 2.5.1.47). Catalysed by cysteine synthase: cysK (J9537_08265), J9537_13730.

Further reactions:
  3'-Phosphoadenylyl sulfate => Adenylyl sulfate. 3'-Phosphoadenylyl sulfate + H2O <=> Adenylyl sulfate + Orthophosphate (R00508, EC 3.1.3.7). Catalysed by bifunctional oligoribonuclease and PAP phosphatase NrnA: J9537_02975.
  O-Succinyl-L-homoserine + Hydrogen sulfide => Succinate + L-Homocysteine. O-Succinyl-L-homoserine + Hydrogen sulfide <=> L-Homocysteine + Succinate (R01288, EC 2.5.1.48). Catalysed by cystathionine gamma-synthase: J9537_15300.
  L-Homoserine => O-Succinyl-L-homoserine. Succinyl-CoA + L-Homoserine <=> CoA + O-Succinyl-L-homoserine (R01777, EC 2.3.1.46). Catalysed by homoserine O-succinyltransferase/O-acetyltransferase: metA (J9537_03950).

Name of this pathway: Sulfur metabolism - Enterococcus raffinosus
KEGG pathway eraf00920
Class: Metabolism > Energy metabolism

Sulfur is an essential element for life and the metabolism of organic sulfur compounds plays an important role in the global sulfur cycle. Sulfur occurs in various oxidation states ranging from +6 in sulfate to -2 in sulfide (H2S). Sulfate reduction can occur in both an energy consuming assimilatory pathway and an energy producing dissimilatory pathway. The assimilatory pathway, which is found in a wide range of organisms, produces reduced sulfur compounds for the biosynthesis of S-containing amino acids and does not lead to direct excretion of sulfide. In the dissimilatory pathway, which is restricted to obligatory anaerobic bacterial and archaeal lineages, sulfate (or sulfur) is the terminal electron acceptor of the respiratory chain producing large quantities of inorganic sulfide. Both pathways start from the activation of sulfate by reaction with ATP to form adenylyl sulfate (APS). In the assimilatory pathway APS is converted to 3'-phosphoadenylyl sulfate (PAPS) and then reduced to sulfite, and sulfite is further reduced to sulfide by the assimilatory sulfite reductase. In the dissimilatory pathway APS is directly reduced to sulfite, and sulfite is further reduced to sulfide by the dissimilatory sulfite reductase. The capacity for oxidation of sulfur is quite widespread among bacteria and archaea, comprising phototrophs and chemolithoautotrophs. The SOX (sulfur-oxidation) system is a well-known sulfur oxidation pathway and is found in both photosynthetic and non-photosynthetic sulfur-oxidizing bacteria. Green sulfur bacteria and purple sulfur bacteria carry out anoxygenic photosynthesis with reduced sulfur compounds such as sulfide and elemental sulfur, as well as thiosulfate (in some species with the SOX system), as the electron donor for photoautotrophic growth. In some chemolithoautotrophic sulfur oxidizers (such as Thiobacillus denitrificans), it has been suggested that dissimilatory sulfur reduction enzymes operate in the reverse direction, forming a sulfur oxidation pathway from sulfite to APS and then to sulfate.

Modules complete in this genome:
  Cysteine biosynthesis, serine => cysteine (M00021)
